Redox homeostasis > ascorbate-based redox regulation > ascorbate metabolism > L-gulose and D-gluconorate biosynthesis pathways > L-gulono-1,4-lactone oxidase (GULLO)
Aegilops tauschii, MapMan bin assignment (PLAZA 5.0)

Identifier: 10.5.6.2.1
Parent bin: Redox homeostasis > ascorbate-based redox regulation > ascorbate metabolism > L-gulose and D-gluconorate biosynthesis pathways

Genes assigned to this bin (18):
- AET1Gv20015700
- AET1Gv20613800
- AET1Gv20615000
- AET2Gv20060000
- AET4Gv20829900
- AET4Gv20830500
- AET4Gv20871000
- AET4Gv20875800
- AET4Gv20882900
- AET5Gv20260400
- AET5Gv20756200
- AET6Gv20206900
- AET6Gv20379400
- AET7Gv20337600
- AET7Gv20574700
- AET7Gv20789600
- AET7Gv20790100
- AET7Gv21019500
